Purine nucleoside salvage in Paenibacillus popilliae ATCC 14706

Class: Purine metabolism. Proteins placed by automatic annotation (unreviewed entries).

Member: purine-nucleoside phosphorylase (EC 2.4.2.1). Genes: PPOP_3123 (M9M7K4)
  a purine 2'-deoxy-D-ribonucleoside + phosphate = a purine nucleobase + 2-deoxy-alpha-D-ribose 1-phosphate [RHEA:36431]
